One subsystem of Gut microbiome atlas model msp_1053, a genome-scale metabolic model of unclassified Clostridiales Family XIII. Incertae Sedis (metagenomic species pangenome msp_1053): 37 reactions.
The model file names no subsystems; reactions are grouped by the subsystem or pathway that their identifiers have in BiGG, VMH, KEGG or MetaCyc, so a group may be only a fragment of its pathway.

1. Acetyl-CoA:carbon-dioxide ligase (ADP-forming), EC 6.4.1.2
   ATP + Acetyl-CoA + H2CO3 ⇌ ADP + Phosphate + H+ + Malonyl-CoA  (cytosol)

2. malonyl-ACP:[acyl-carrier-protein] transferase, EC 2.3.1.0, 2.3.1.39, 2.3.1.85, 2.3.1.86
   Malonyl-CoA + ACP ⇌ CoA + Malonyl-acyl-carrierprotein-  (cytosol)

3. Octanoyl-[acyl-carrier protein]:malonyl-[acyl-carrier-protein], EC 2.3.1.41, 2.3.1.85, 2.3.1.86, 2.3.1.179, 2.3.1.180
   H+ + Octanoyl-ACP + Malonyl-acyl-carrierprotein- → CO2 + 3-oxodecanoyl-acp + ACP  (cytosol)

4. (3R)-3-Hydroxydecanoyl-[acyl-carrier-protein]:NADP+ oxidoreductase, EC 1.1.1.100, 2.3.1.85, 2.3.1.86
   NADPH + H+ + 3-oxodecanoyl-acp → NADP + (R)-3-Hydroxydecanoyl-[acyl-carrier protein]  (cytosol)

5. (3R)-3-Hydroxybutanoyl-[acyl-carrier-protein] hydro-lyase, EC 2.3.1.85, 2.3.1.86, 4.2.1.58, 4.2.1.60, 4.2.1.61
   (R)-3-Hydroxydecanoyl-[acyl-carrier protein] ⇌ H2O + (2E)-Decenoyl-[acp]  (cytosol)

6. Decanoyl-[acyl-carrier protein]:malonyl-CoA, EC 1.3.1.9, 2.3.1.86
   NADH + H+ + (2E)-Decenoyl-[acp] → NAD + Decanoyl-ACP  (cytosol)

7. Decanoyl-[acyl-carrier protein]:malonyl-[acyl-carrier-protein], EC 2.3.1.41, 2.3.1.85, 2.3.1.86, 2.3.1.179, 2.3.1.180
   H+ + Decanoyl-ACP + Malonyl-acyl-carrierprotein- → CO2 + 3-oxododecanoyl-acp + ACP  (cytosol)

8. (3R)-3-Hydroxydodecanoyl-[acyl-carrier-protein]:NADP+ oxidoreductase, EC 1.1.1.100, 2.3.1.85, 2.3.1.86
   NADPH + H+ + 3-oxododecanoyl-acp → NADP + D-3-Hydroxydodecanoyl-[acp]  (cytosol)

9. (3R)-3-Hydroxybutanoyl-[acyl-carrier-protein] hydro-lyase, EC 2.3.1.85, 2.3.1.86, 4.2.1.58, 4.2.1.60, 4.2.1.61
   D-3-Hydroxydodecanoyl-[acp] ⇌ H2O + (2E)-Dodecenoyl-[acp]  (cytosol)

10. Dodecanoyl-[acyl-carrier protein]:malonyl-CoA, EC 1.3.1.9, 2.3.1.86
   NADH + H+ + (2E)-Dodecenoyl-[acp] → NAD + Dodecanoyl-ACP  (cytosol)

11. dodecanoyl-[acyl-carrier-protein]:malonyl-[acyl-carrier-protein], EC 2.3.1.41, 2.3.1.85, 2.3.1.86, 2.3.1.179, 2.3.1.180
   H+ + Dodecanoyl-ACP + Malonyl-acyl-carrierprotein- → CO2 + 3-oxotetradecanoyl-acp + ACP  (cytosol)

12. (3R)-3-Hydroxytetradecanoyl-[acyl-carrier-protein]:NADP+, EC 1.1.1.100, 2.3.1.85, 2.3.1.86
   NADPH + H+ + 3-oxotetradecanoyl-acp → NADP + HMA  (cytosol)

13. (3R)-3-Hydroxypalmitoyl-[acyl-carrier-protein] hydro-lyase, EC 2.3.1.85, 2.3.1.86, 4.2.1.61
   HMA ⇌ H2O + (2E)-Tetradecenoyl-[acp]  (cytosol)

14. Tetradecanoyl-[acyl-carrier protein]:malonyl-CoA, EC 1.3.1.9, 2.3.1.86
   NADH + H+ + (2E)-Tetradecenoyl-[acp] → NAD + Myristoyl-ACP  (cytosol)

15. Tetradecanoyl-[acyl-carrier protein]:malonyl-[acyl-carrier-protein], EC 2.3.1.41, 2.3.1.85, 2.3.1.86, 2.3.1.179, 2.3.1.180
   H+ + Myristoyl-ACP + Malonyl-acyl-carrierprotein- → CO2 + 3-oxohexadecanoyl-acp + ACP  (cytosol)

16. (3R)-3-Hydroxypalmitoyl-[acyl-carrier-protein]:NADP+ oxidoreductase, EC 1.1.1.100, 2.3.1.85, 2.3.1.86
   NADPH + H+ + 3-oxohexadecanoyl-acp → NADP + R-3-hydroxypalmitoyl-acyl-carrierprotein-  (cytosol)

17. (3R)-3-Hydroxypalmitoyl-[acyl-carrier-protein] hydro-lyase, EC 2.3.1.85, 2.3.1.86, 4.2.1.61
   R-3-hydroxypalmitoyl-acyl-carrierprotein- ⇌ H2O + (2E)-Hexadecenoyl-[acp]  (cytosol)

18. Hexadecanoyl-[acyl-carrier protein]:malonyl-CoA, EC 1.3.1.9, 2.3.1.86
   NADH + H+ + (2E)-Hexadecenoyl-[acp] → NAD + hexadecanoyl-acp  (cytosol)

19. Dodecanoyl-[acyl-carrier-protein] hydrolase, EC 3.1.2.21, 3.1.2.14
   H2O + Dodecanoyl-ACP → H+ + ddca + ACP  (cytosol)

20. fatty-acyl-ACP hydrolase, EC 3.1.2.14, 3.1.2.-
   H2O + Decanoyl-ACP → H+ + Decanoate + ACP  (cytosol)

21. butyryl-[acyl-carrier protein]:malonyl-[acyl-carrier-protein], EC 2.3.1.41, 2.3.1.85, 2.3.1.86, 2.3.1.179, 2.3.1.180
   H+ + Butyryl-ACP + Malonyl-acyl-carrierprotein- → CO2 + 3-Oxohexanoyl-[acp] + ACP  (cytosol)

22. (3R)-3-Hydroxyhexanoyl-[acyl-carrier-protein]:NADP+ oxidoreductase, EC 1.1.1.100, 2.3.1.85, 2.3.1.86
   NADPH + H+ + 3-Oxohexanoyl-[acp] → NADP + D-3-Hydroxyhexanoyl-[acp]  (cytosol)

23. (3R)-3-Hydroxybutanoyl-[acyl-carrier-protein] hydro-lyase, EC 2.3.1.85, 2.3.1.86, 4.2.1.58
   D-3-Hydroxyhexanoyl-[acp] ⇌ H2O + (2E)-Hexenoyl-[acp]  (cytosol)

24. Hexanoyl-[acyl-carrier protein]:malonyl-CoA, EC 1.3.1.9, 2.3.1.86
   NADH + H+ + (2E)-Hexenoyl-[acp] → NAD + Hexanoyl-ACP  (cytosol)

25. hexanoyl-[acyl-carrier protein]:malonyl-[acyl-carrier-protein], EC 2.3.1.41, 2.3.1.85, 2.3.1.86, 2.3.1.179, 2.3.1.180
   H+ + Hexanoyl-ACP + Malonyl-acyl-carrierprotein- → CO2 + 3-oxooctanoyl-acp + ACP  (cytosol)

26. (3R)-3-Hydroxyoctanoyl-[acyl-carrier-protein]:NADP+ oxidoreductase, EC 1.1.1.100, 2.3.1.85, 2.3.1.86
   NADPH + H+ + 3-oxooctanoyl-acp → NADP + (R)-3-Hydroxyoctanoyl-[acyl-carrier protein]  (cytosol)

27. (3R)-3-Hydroxybutanoyl-[acyl-carrier-protein] hydro-lyase, EC 2.3.1.85, 2.3.1.86, 4.2.1.58, 4.2.1.59, 4.2.1.61
   (R)-3-Hydroxyoctanoyl-[acyl-carrier protein] ⇌ H2O + (2E)-Octenoyl-[acp]  (cytosol)

28. Octanoyl-[acyl-carrier protein]:malonyl-CoA, EC 1.3.1.9, 2.3.1.86
   NADH + H+ + (2E)-Octenoyl-[acp] → NAD + Octanoyl-ACP  (cytosol)

29. fatty-acyl-ACP hydrolase, EC 3.1.2.14, 3.1.2.-
   H2O + Octanoyl-ACP → H+ + octanoate + ACP  (cytosol)

30. Acyl-[acyl-carrier-protein]:malonyl-[acyl-carrier-protein], EC 2.3.1.41, 2.3.1.85, 2.3.1.86, 2.3.1.179, 2.3.1.180
   H+ + Malonyl-acyl-carrierprotein- + Acetyl-ACP → CO2 + Acetoacetyl-ACP + ACP  (cytosol)

31. (3R)-3-Hydroxybutanoyl-[acyl-carrier protein]:NADP+ oxidoreductase, EC 1.1.1.100, 2.3.1.85, 2.3.1.86
   NADP + (R)-3-Hydroxybutanoyl-[acyl-carrier protein] ⇌ NADPH + H+ + Acetoacetyl-ACP  (cytosol)

32. Palmitate:CoA ligase (AMP-forming), EC 6.2.1.3
   ATP + CoA + H+ + Palmitate → PPi + AMP + Palmitoyl-CoA  (cytosol)

33. (3R)-3-Hydroxybutanoyl-[acyl-carrier-protein] hydro-lyase, EC 4.2.1.58
   (R)-3-Hydroxybutanoyl-[acyl-carrier protein] ⇌ H2O + But-2-enoyl-[acyl-carrier protein]  (cytosol)

34. Butyryl-[acyl-carrier protein]:malonyl-CoA, EC 1.3.1.9, 2.3.1.86
   NADH + H+ + But-2-enoyl-[acyl-carrier protein] → NAD + Butyryl-ACP  (cytosol)

35. 3oxoacyl-acp reductase (c18:0), EC 1.1.1.100
   NADPH + H+ + 3-Oxostearoyl-[acp] → NADP + 3-Hydroxystearoyl-[acp]  (cytosol)

36. 3hydroxyacyl-acp dehydratase (c18:0), EC 4.2.1.-
   H2O + (2E)-Octadecenoyl-[acp] → 3-Hydroxystearoyl-[acp]  (cytosol)

37. rxn07579, EC 1.3.1.-
   NADH + H+ + (2E)-Octadecenoyl-[acp] → NAD + Stearoyl-[acyl-carrier protein]  (cytosol)

Subsystem: Fatty acid biosynthesis